Organism: Amycolatopsis jiangsuensis. Proteins placed by automatic annotation (unreviewed entries).

Sub-pathway: 7,8-diaminononanoate from 8-amino-7-oxononanoate (SAM route)
Step 1 of 1: adenosylmethionine--8-amino-7-oxononanoate transaminase (EC 2.6.1.62). Genes: bioA (BJY18_002620, A0A840IUM6)
  (8S)-8-amino-7-oxononanoate + S-adenosyl-L-methionine = S-adenosyl-4-methylsulfanyl-2-oxobutanoate + (7R,8S)-7,8-diammoniononanoate [RHEA:16861]

Sub-pathway: biotin from 7,8-diaminononanoate
Step 1 of 2: dethiobiotin synthase (EC 6.3.3.3). Genes: bioD (BJY18_002617, A0A840IVB5)
  (7R,8S)-7,8-diammoniononanoate + CO2 + ATP = (4R,5S)-dethiobiotin + ADP + phosphate + 3 H(+) [RHEA:15805]
Step 2 of 2: biotin synthase (EC 2.8.1.6). Genes: bioB (BJY18_002616, A0A840IRE0)
  (4R,5S)-dethiobiotin + (sulfur carrier)-SH + 2 reduced [2Fe-2S]-[ferredoxin] + 2 S-adenosyl-L-methionine = (sulfur carrier)-H + biotin + 2 5'-deoxyadenosine + 2 L-methionine + 2 oxidized [2Fe-2S]-[ferredoxin] [RHEA:22060]

Pathway: biotin biosynthesis (cofactor biosynthesis) in Amycolatopsis jiangsuensis.
